EMBL GEMs Bacillus abyssalis DSM 25875: TCA cycle
Organism: Bacillus abyssalis DSM 25875
3 reactions and 8 genes.
The model file names no subsystems; reactions are grouped by the subsystem or pathway that their identifiers have in BiGG, VMH, KEGG or MetaCyc, so a group may be only a fragment of its pathway.

reaction | equation | compartment | EC | gene rule | PMID
2-oxoglutarate synthase (rev) | 2-Oxoglutarate + CoA + H+ + Oxidized ferredoxin => CO2 + Succinyl-CoA + Reduced ferredoxin | cytosol | 1.2.7.3 | WP_078413135.1 and WP_078413137.1 | -
Pyruvate carboxylase | ATP + Bicarbonate + Pyruvate => ADP + H+ + Oxaloacetate + Phosphate | cytosol | 6.4.1.1 | WP_078408814.1 or WP_078409076.1 or WP_078409347.1 or WP_078414904.1 or (WP_078408813.1 and WP_078408814.1) | -
Pyruvate dehydrogenase (dihydrolipoamide dehydrogenase) reversible | NAD+ + Dihydrolipoamide => H+ + NADH + Lipoamide | cytosol | 1.8.1.4 | WP_078414082.1 | -